# RR2 targets

Organism: Arabidopsis thaliana
Source: PlantRegMap

Targets from ChIP-seq or literature (2):
ARR6, ERF1

Transcription factor gene: AT4G16110
